L-lysine biosynthesis via DAP pathway in Methanohalophilus euhalobius

Class: Amino-acid biosynthesis. Proteins placed by automatic annotation (unreviewed entries).

Sub-pathway: (S)-tetrahydrodipicolinate from L-aspartate
Step 1 of 4: aspartate kinase (EC 2.7.2.4). Genes: SAMN06295989_10567 (A0A285FYM3)
  L-aspartate + ATP = 4-phospho-L-aspartate + ADP [RHEA:23776]
Step 2 of 4: aspartate-semialdehyde dehydrogenase (EC 1.2.1.11). Genes: asd (SAMN06295989_1012, A0A285EML6)
  L-aspartate 4-semialdehyde + phosphate + NADP(+) = 4-phospho-L-aspartate + NADPH + H(+) [RHEA:24284]
Step 3 of 4: 4-hydroxy-tetrahydrodipicolinate synthase (EC 4.3.3.7). Genes: dapA (SAMN06295989_10253, A0A285EYL6)
  L-aspartate 4-semialdehyde + pyruvate = (2S,4S)-4-hydroxy-2,3,4,5-tetrahydrodipicolinate + H2O + H(+) [RHEA:34171]
Step 4 of 4: 4-hydroxy-tetrahydrodipicolinate reductase (EC 1.17.1.8). Genes: dapB (SAMN06295989_10254, A0A285EZC8)
  (S)-2,3,4,5-tetrahydrodipicolinate + NAD(+) + H2O = (2S,4S)-4-hydroxy-2,3,4,5-tetrahydrodipicolinate + NADH + H(+) [RHEA:35323]
  (S)-2,3,4,5-tetrahydrodipicolinate + NADP(+) + H2O = (2S,4S)-4-hydroxy-2,3,4,5-tetrahydrodipicolinate + NADPH + H(+) [RHEA:35331]

Sub-pathway: L-lysine from DL-2,6-diaminopimelate
Step 1 of 1: diaminopimelate decarboxylase (EC 4.1.1.20). Genes: lysA (SAMN06295989_101375, A0A285EPM3)
  meso-2,6-diaminopimelate + H(+) = L-lysine + CO2 [RHEA:15101]
